# Vitamin B6 metabolism - Brucella pinnipedialis B2/94
KEGG pathway bpp00750
Organism: Brucella pinnipedialis B2/94 (Prokaryotes > Bacteria > Alphaproteobacteria > Brucella)
Derived from the reference map by orthology, which does not show that the pathway is active here.
Class: Metabolism > Metabolism of cofactors and vitamins

## Pyridoxal phosphate biosynthesis, erythrose-4P => pyridoxal-P (module M00124, partly present)
1) D-Erythrose 4-phosphate <=> 4-Phospho-D-erythronate. Reaction R01825. No gene is listed for this step.
2) 4-Phospho-D-erythronate <=> 2-Oxo-3-hydroxy-4-phosphobutanoate. Reaction R04210. No gene is listed for this step.
3) 2-Oxo-3-hydroxy-4-phosphobutanoate <=> O-Phospho-4-hydroxy-L-threonine. O-Phospho-4-hydroxy-L-threonine + 2-Oxoglutarate <=> 2-Oxo-3-hydroxy-4-phosphobutanoate + L-Glutamate (R05085, EC 2.6.1.52). Catalysed by phosphoserine aminotransferase: serC (BPI_I1748).
4) O-Phospho-4-hydroxy-L-threonine => 2-Amino-3-oxo-4-phosphonooxybutyrate. O-Phospho-4-hydroxy-L-threonine + NAD+ <=> 2-Amino-3-oxo-4-phosphonooxybutyrate + NADH + H+ (R05681, EC 1.1.1.262). Catalysed by 4-hydroxythreonine-4-phosphate dehydrogenase: pdxA (BPI_I715).
5) 2-Amino-3-oxo-4-phosphonooxybutyrate => 3-Amino-2-oxopropyl phosphate. 2-Amino-3-oxo-4-phosphonooxybutyrate <=> 3-Amino-2-oxopropyl phosphate + CO2 (R07406, EC 1.1.1.262). Catalysed by 4-hydroxythreonine-4-phosphate dehydrogenase: pdxA.
6) 3-Amino-2-oxopropyl phosphate => Pyridoxine phosphate. 3-Amino-2-oxopropyl phosphate + 1-Deoxy-D-xylulose 5-phosphate <=> Pyridoxine phosphate + Orthophosphate + 2 H2O (R05838, EC 2.6.99.2). Catalysed by pyridoxine 5-phosphate synthase: pdxJ (BPI_I1435).
7) Pyridoxine phosphate => Pyridoxal phosphate. Pyridoxine phosphate + Oxygen <=> Hydrogen peroxide + Pyridoxal phosphate (R00278, EC 1.4.3.5). Catalysed by pyridoxamine 5'-phosphate oxidase: pdxH (BPI_I447).

## Further reactions
* O-Phospho-4-hydroxy-L-threonine => 4-Hydroxy-L-threonine. O-Phospho-4-hydroxy-L-threonine + H2O <=> 4-Hydroxy-L-threonine + Orthophosphate (R05086, EC 4.2.3.1). Catalysed by threonine synthase: thrC (BPI_I513).
* Pyridoxal => Pyridoxal phosphate. ATP + Pyridoxal <=> ADP + Pyridoxal phosphate (R00174, EC 2.7.1.35). Catalysed by pyridoxine kinase: BPI_I1886.
* Pyridoxine <=> Pyridoxal. Pyridoxine + Oxygen <=> Pyridoxal + Hydrogen peroxide (R01711, EC 1.4.3.5). Catalysed by pyridoxamine 5'-phosphate oxidase: pdxH.
* Pyridoxine => Pyridoxine phosphate. ATP + Pyridoxine <=> ADP + Pyridoxine phosphate (R01909, EC 2.7.1.35). Catalysed by pyridoxine kinase: BPI_I1886.
* Pyridoxamine phosphate => Pyridoxal phosphate. Pyridoxamine phosphate + H2O + Oxygen <=> Pyridoxal phosphate + Ammonia + Hydrogen peroxide (R00277, EC 1.4.3.5). Catalysed by pyridoxamine 5'-phosphate oxidase: pdxH.
* Pyridoxamine <=> Pyridoxal. Pyridoxamine + H2O + Oxygen <=> Pyridoxal + Ammonia + Hydrogen peroxide (R01710, EC 1.4.3.5). Catalysed by pyridoxamine 5'-phosphate oxidase: pdxH.
* Pyridoxamine => Pyridoxamine phosphate. ATP + Pyridoxamine <=> ADP + Pyridoxamine phosphate (R02493, EC 2.7.1.35). Catalysed by pyridoxine kinase: BPI_I1886.
